Organism: Cloacibacillus porcorum CL-84 T, genome GCF_001701045.1 (Synergistota); 5 of 10 orthologous groups of one pathway present.

- PorA, Pyruvate:ferredoxin oxidoreductase or related 2-oxoacid:ferredoxin oxidoreductase, alpha subunit (COG0674; EC 1.2.7.1): BED41_RS00350 (WP_066741637.1, 1177 aa), BED41_RS01520 (WP_066742181.1, 1170 aa), BED41_RS08360 (WP_066744804.1, 376 aa), BED41_RS12005 (WP_066746602.1, 398 aa)
- PorB, Pyruvate:ferredoxin oxidoreductase or related 2-oxoacid:ferredoxin oxidoreductase, beta subunit (COG1013; EC 1.2.7.1): BED41_RS00350 (WP_066741637.1, 1177 aa), BED41_RS01520 (WP_066742181.1, 1170 aa), BED41_RS08355 (WP_066744802.1, 276 aa), BED41_RS12010 (WP_066746605.1, 310 aa)
- PorG, Pyruvate:ferredoxin oxidoreductase or related 2-oxoacid:ferredoxin oxidoreductase, gamma subunit (COG1014; EC 1.2.7.1): BED41_RS00350 (WP_066741637.1, 1177 aa), BED41_RS01520 (WP_066742181.1, 1170 aa), BED41_RS05325 (WP_066748991.1, 203 aa), BED41_RS08350 (WP_066744797.1, 189 aa), BED41_RS11995 (WP_034443804.1, 190 aa), BED41_RS13525 (WP_066747404.1, 197 aa)
- PorD, Pyruvate:ferredoxin oxidoreductase or related 2-oxoacid:ferredoxin oxidoreductase, delta subunit (COG1144; EC 1.2.7.1): BED41_RS01520 (WP_066742181.1, 1170 aa), BED41_RS04640 (WP_066743564.1, 407 aa), BED41_RS12000 (WP_066746597.1, 114 aa)
- PflD, Pyruvate-formate lyase (COG1882; EC 2.3.1.54): BED41_RS00555 (WP_157102218.1, 856 aa), BED41_RS02450 (WP_066742677.1, 786 aa), BED41_RS04350 (WP_229712394.1, 807 aa), BED41_RS04445 (WP_066743498.1, 790 aa), BED41_RS04450 (WP_066743500.1, 797 aa), BED41_RS05625 (WP_066749006.1, 743 aa), BED41_RS11825 (WP_066746516.1, 791 aa)
Not found in this genome: AcoB (COG0022), AceF (COG0508), AcoA (COG1071), AceE (COG2609), PDC1 (COG3961)

Pathway or system: Pyruvate oxidation.
